EMBL GEMs Geodermatophilus telluris DSM 45421: Cysteine Metabolism
Organism: Geodermatophilus telluris DSM 45421
10 reactions and 23 genes.
The model file names no subsystems; reactions are grouped by the subsystem or pathway that their identifiers have in BiGG, VMH, KEGG or MetaCyc, so a group may be only a fragment of its pathway.

- Cys-Gly + H2O -> L-Cysteine + Glycine in the cytosol. Alanyl aminopeptidase (cys-gly) (EC 3.4.13.18), encoded by WP_091362434.1 or WP_091365809.1 or WP_091366893.1 or WP_091367281.1.
- L-Cysteine + H2O -> Hydrogen sulfide + Ammonium + Pyruvate in the cytosol. Cysteine Desulfhydrase (EC 4.4.1.8), encoded by WP_091368408.1.
- O-Acetyl-L-serine + Hydrogen sulfide -> Acetate + L-Cysteine + H+ in the cytosol. Cysteine synthase (EC 2.5.1.65), encoded by WP_091363756.1 or WP_091365621.1.
- ATP + GTP + H2O + Sulfate -> Adenosine 5'-phosphosulfate + GDP + Phosphate + Diphosphate in the cytosol. Sulfate adenyltransferase (EC 2.7.7.4), encoded by WP_091108670.1 or (WP_091363190.1 and WP_091363193.1) or (WP_091364243.1 and WP_091365704.1) or (WP_091365704.1 and WP_091366827.1).
- Adenosine 5'-phosphosulfate + ATP -> ADP + H+ + 3'-Phosphoadenylyl sulfate in the cytosol. Adenylyl-sulfate kinase (EC 2.7.1.25), encoded by WP_091364291.1 or WP_091365270.1 or (WP_091363190.1 and WP_091363193.1).
- 3'-Phosphoadenylyl sulfate + Reduced thioredoxin -> 2 H+ + Adenosine 3',5'-bisphosphate + Sulfite + Oxidized thioredoxin in the cytosol. Phosphoadenylyl-sulfate reductase (thioredoxin) (EC 1.8.4.8), encoded by WP_091363766.1 or WP_091365264.1 or WP_091366638.1.
- H2O + Adenosine 3',5'-bisphosphate -> AMP + Phosphate in the cytosol. 3',5'-bisphosphate nucleotidase (EC 3.1.3.7), encoded by WP_091362526.1 or WP_091363189.1 or WP_091364245.1.
- Acetyl-CoA + L-Serine <-> O-Acetyl-L-serine + Coenzyme A in the cytosol. Serine O-acetyltransferase (EC 2.3.1.30), encoded by WP_091365867.1.
- O-Acetyl-L-serine + Thiosulfate -> Acetate + S-Sulfo-L-cysteine in the cytosol. O-acetyl-L-serine sulfhydrylase (EC 2.5.1.47), encoded by WP_091365093.1.
- 2 Reduced glutathione + S-Sulfo-L-cysteine -> L-Cysteine + Oxidized glutathione + H+ + Sulfite in the cytosol. S-sulfo-L-cysteine sulfite lyase, no gene assigned.

Genes: WP_091364291.1, WP_091365270.1, WP_091363190.1, WP_091363193.1, WP_091362434.1, WP_091365809.1, WP_091366893.1, WP_091367281.1, WP_091362526.1, WP_091363189.1, WP_091364245.1, WP_091368408.1, WP_091363756.1, WP_091365621.1, WP_091363766.1, WP_091365264.1, WP_091366638.1, WP_091108670.1, WP_091364243.1, WP_091365704.1, WP_091366827.1, WP_091365867.1, WP_091365093.1